EMBL GEMs Chryseobacterium polytrichastri DSM 26899: NAD Metabolism
Organism: Chryseobacterium polytrichastri DSM 26899
6 reactions and 6 genes.
The model file names no subsystems; reactions are grouped by the subsystem or pathway that their identifiers have in BiGG, VMH, KEGG or MetaCyc, so a group may be only a fragment of its pathway.

- ATP + Deamino-NAD+ + L-Glutamine + H2O -> AMP + L-Glutamate + H+ + NAD+ + Diphosphate in the cytosol. Nicotinate-mononucleotide adenylyltransferase (EC 6.3.5.1), encoded by WP_073297478.1.
- H2O + NMN -> Phosphate + N Ribosylnicotinamide C11H15N2O5 in the cytosol. Nicotinamide ribonucleotide phosphohydrolase (EC 3.1.3.5), encoded by WP_073295152.1 or WP_073295277.1 or WP_083547114.1.
- Phosphate + N Ribosylnicotinamide C11H15N2O5 <-> H+ + Nicotinamide + Alpha-D-Ribose 1-phosphate in the cytosol. Purine nucleoside phosphorylase (EC 2.4.2.1), encoded by WP_073291386.1 or WP_073296417.1.
- H+ + Nicotinate + Alpha-D-Ribose 1-phosphate -> Phosphate + Nicotinate D-ribonucleoside in the cytosol. Nucleotide phosphatase (EC 2.4.2.1), encoded by WP_073291386.1.
- ATP + Nicotinate D-ribonucleoside -> ADP + H+ + Nicotinate D-ribonucleotide in the cytosol. Nicotinate D-ribonucleotide synthase (ATP) (EC 2.7.1.173), encoded by WP_073295277.1 or WP_083547114.1.
- H2O + Nicotinate D-ribonucleotide -> Phosphate + Nicotinate D-ribonucleoside in the cytosol. 5'-nucleotidase (EC 3.1.3.5), encoded by WP_073295152.1.